# Coenzyme metabolism > iron-sulfur cluster assembly machinery > plastidial SUF system > transfer phase

Organism: Cenchrus purpureus
Source: MapMan bin assignment (PLAZA 5.0)

Coenzyme metabolism > iron-sulfur cluster assembly machinery > plastidial SUF system > transfer phase > scaffold protein (SUF-A) (2):
- GWHGAORA017403
- GWHGAORA053646

Coenzyme metabolism > iron-sulfur cluster assembly machinery > plastidial SUF system > transfer phase > scaffold protein (NFU1/2/3) (11):
GWHGAORA027329 GWHGAORA011215 GWHGAORA057504 GWHGAORA057521 GWHGAORA042669 GWHGAORA005288 GWHGAORA040361 GWHGAORA040411 GWHGAORA005245 GWHGAORA028996 GWHGAORA055739

Coenzyme metabolism > iron-sulfur cluster assembly machinery > plastidial SUF system > transfer phase > scaffold protein (HCF101) (2):
GWHGAORA044633, GWHGAORA031819

Coenzyme metabolism > iron-sulfur cluster assembly machinery > plastidial SUF system > transfer phase > redox-dependent regulator (BolA2) (2):
GWHGAORA030804, GWHGAORA045556

Identifier: 7.11.1.2
Parent bin: Coenzyme metabolism > iron-sulfur cluster assembly machinery > plastidial SUF system
Child terms with annotated genes: Coenzyme metabolism > iron-sulfur cluster assembly machinery > plastidial SUF system > transfer phase > scaffold protein (SUF-A) (2); Coenzyme metabolism > iron-sulfur cluster assembly machinery > plastidial SUF system > transfer phase > scaffold protein (NFU1/2/3) (11); Coenzyme metabolism > iron-sulfur cluster assembly machinery > plastidial SUF system > transfer phase > scaffold protein (HCF101) (2); Coenzyme metabolism > iron-sulfur cluster assembly machinery > plastidial SUF system > transfer phase > redox-dependent regulator (BolA2) (2)
